Pentose phosphate pathway in Catenibacillus scindens

Class: Carbohydrate degradation. Proteins placed by automatic annotation (unreviewed entries).

Sub-pathway: D-glyceraldehyde 3-phosphate and beta-D-fructose 6-phosphate from D-ribose 5-phosphate and D-xylulose 5-phosphate (non-oxidative stage)
Step 2 of 3: transaldolase (EC 2.2.1.2). Genes: tal (HNP82_001549, A0A7W8H9S5)
  D-sedoheptulose 7-phosphate + D-glyceraldehyde 3-phosphate = D-erythrose 4-phosphate + beta-D-fructose 6-phosphate [RHEA:17053]
